Organism: Mariluticola halotolerans LMO-2, genome GCF_021611515.1 (Alphaproteobacteria); 5 of 8 orthologous groups of one pathway present.

- PdxB, 4-phosphoerythronate dehydrogenase (COG1052; EC 1.1.1.290): L1P08_RS03680 (WP_303618653.1, 325 aa), L1P08_RS08015 (WP_303616510.1, 309 aa), L1P08_RS11135 (WP_303617085.1, 334 aa), L1P08_RS14610 (WP_303617721.1, 303 aa)
- dxs, Deoxyxylulose-5-phosphate synthase (COG1154; EC 2.2.1.7): L1P08_RS13770 (WP_303619579.1, 640 aa)
- pdxA, 4-hydroxy-L-threonine phosphate dehydrogenase PdxA (COG1995; EC 1.1.1.262): L1P08_RS02220 (WP_303618383.1, 326 aa), L1P08_RS04035 (WP_303618721.1, 338 aa)
- pdxJ, Pyridoxine 5'-phosphate synthase PdxJ (COG0854; EC 2.6.99.2): L1P08_RS05900 (WP_303619074.1, 252 aa)
- pdxH, Pyridoxine/pyridoxamine 5'-phosphate oxidase (COG0259; EC 1.4.3.5): L1P08_RS07355 (WP_303619349.1, 209 aa)
Not found in this genome: pdxK (COG2240), SNZ1 (COG0214), SNZ2 (COG0311)

Pathway or system: Pyridoxal phosphate biosynthesis.
